One subsystem of 293424.15 (emmamglass/bacterialvaginosis_interactions), a genome-scale metabolic model of uncultured Gardnerella sp.: 3 reactions and 3 genes.
The model file names no subsystems; reactions are grouped by the subsystem or pathway that their identifiers have in BiGG, VMH, KEGG or MetaCyc, so a group may be only a fragment of its pathway.
The model names genes by KEGG entries, such as gvh:HMPREF9231_0569. These are probably homologs, not this organism's own genes.

- Toxopyrimidine + 4-Methyl-5--2-hydroxyethyl-thiazole => Thiamin + H2O in the cytosol. Thiamin Hydrolase (EC 3.5.99.2), encoded by gvh:HMPREF9231_0569.
- ATP + Thiamin <=> TPP + AMP + H+ in the cytosol. Thiamine Pyrophosphokinase (EC 2.7.6.2), encoded by gva:HMPREF0424_0473.
- Glycine => Iminoglycine + 2 H+ in the cytosol. glycine oxidase (EC 1.4.3.19), encoded by gva:HMPREF0424_1286.

Genes: gvh:HMPREF9231_0569, gva:HMPREF0424_0473, gva:HMPREF0424_1286

Subsystem: Thiamine metabolism